Glutamine biosynthesis in Cereibacter sphaeroides KD131 KCTC 12085

Genome GCF_000021005.1 (Alphaproteobacteria); 6 of 6 orthologous groups present.

- GdhA, Glutamate dehydrogenase (COG0334; EC 1.4.1.2;EC 1.4.1.4): RSKD131_RS08345 (WP_015920926.1, 475 aa)
  L-glutamate + NAD(+) + H2O = 2-oxoglutarate + NH4(+) + NADH + H(+); L-glutamate + NADP(+) + H2O = 2-oxoglutarate + NH4(+) + NADPH + H(+)
- GlnA, Glutamine synthetase (COG0174; EC 6.3.1.2): RSKD131_RS03080 (WP_002719482.1, 459 aa), RSKD131_RS07165 (WP_002720290.1, 469 aa), RSKD131_RS08235 (WP_002720539.1, 445 aa), RSKD131_RS08245 (WP_011338190.1, 451 aa), RSKD131_RS14430 (WP_015921789.1, 464 aa)
  L-glutamate + NH4(+) + ATP = L-glutamine + ADP + phosphate + H(+)
- GltB1, Glutamate synthase domain 1 (COG0067; EC 1.4.1.13): RSKD131_RS12340 (WP_015921491.1, 1512 aa)
  2 L-glutamate + NADP(+) = L-glutamine + 2-oxoglutarate + NADPH + H(+)
- GltB2, Glutamate synthase domain 2 (COG0069; EC 1.4.1.13): RSKD131_RS12340 (WP_015921491.1, 1512 aa)
  2 L-glutamate + NADP(+) = L-glutamine + 2-oxoglutarate + NADPH + H(+)
- GltB3, Glutamate synthase domain 3 (COG0070; EC 1.4.1.13): RSKD131_RS12340 (WP_015921491.1, 1512 aa)
  2 L-glutamate + NADP(+) = L-glutamine + 2-oxoglutarate + NADPH + H(+)
- GltD, NADPH-dependent glutamate synthase small chain (COG0493; EC 1.4.1.13): RSKD131_RS07375 (WP_015920799.1, 443 aa), RSKD131_RS12355 (WP_015921494.1, 475 aa)
  2 L-glutamate + NADP(+) = L-glutamine + 2-oxoglutarate + NADPH + H(+)
